Organism: Mus spicilegus. Proteins placed by automatic annotation (unreviewed entries).

Sub-pathway: L-kynurenine from L-tryptophan
Step 1 of 2: tryptophan 2,3-dioxygenase (EC 1.13.11.11). Genes: TDO2 (A0A8C6GSS1)
  L-tryptophan + O2 = N-formyl-L-kynurenine [RHEA:24536]
Step 2 of 2: arylformamidase (EC 3.5.1.9). Genes: AFMID (A0A8C6H1Z2)
  N-formyl-L-kynurenine + H2O = L-kynurenine + formate + H(+) [RHEA:13009]

Pathway: L-tryptophan degradation via kynurenine pathway (amino-acid degradation) in Mus spicilegus.
